EMBL GEMs Lysobacter dokdonensis DS 58: Oxidative Phosphorylation
Organism: Lysobacter dokdonensis DS 58
12 reactions and 27 genes.
The model file names no subsystems; reactions are grouped by the subsystem or pathway that their identifiers have in BiGG, VMH, KEGG or MetaCyc, so a group may be only a fragment of its pathway.

reaction | equation | compartment | EC | gene rule | PMID
ATPS4rpp: ATP synthase (four protons for one ATP) (periplasm) | ADP [cytosol] + Phosphate [cytosol] + 4 H+ [periplasm] => ATP [cytosol] + 3 H+ [cytosol] + H2O [cytosol] | several | 3.6.3.14 | WP_036170510.1 and WP_036170512.1 and WP_036170514.1 and WP_036170515.1 and WP_036170518.1 and WP_036170519.1 and WP_036170521.1 and WP_036170523.1 | -
CYTBDpp: Cytochrome oxidase bd (ubiquinol-8: 2 protons) (periplasm) | 2 H+ [cytosol] + 0.5 O2 [cytosol] + Ubiquinol-8 [cytosol] => H2O [cytosol] + Ubiquinone-8 [cytosol] + 2 H+ [periplasm] | several | - | WP_036166152.1 and WP_036166153.1 | -
GLCDpp: Glucose dehydrogenase (ubiquinone-8 as acceptor) (periplasm) | Ubiquinone-8 [cytosol] + D-Glucose [periplasm] + H2O [periplasm] => Ubiquinol-8 [cytosol] + D-Gluconate [periplasm] + H+ [periplasm] | several | - | WP_036165648.1 | -
NADH10: NADH dehydrogenase (menaquinone-8 & 0 protons) | H+ + Menaquinone 8 + Nicotinamide adenine dinucleotide - reduced => Menaquinol 8 + Nicotinamide adenine dinucleotide | cytosol | - | WP_036167944.1 | -
NADH5: NADH dehydrogenase (ubiquinone-8 ) | H+ + Nicotinamide adenine dinucleotide - reduced + Ubiquinone-8 => Nicotinamide adenine dinucleotide + Ubiquinol-8 | cytosol | - | WP_036171746.1 | -
NADPHQR3: NADPH Quinone Reductase (Menaquinone-8) | H+ + Menaquinone 8 + Nicotinamide adenine dinucleotide phosphate - reduced => Menaquinol 8 + Nicotinamide adenine dinucleotide phosphate | cytosol | - | WP_036167944.1 | -
NADTRHD: NAD transhydrogenase | Nicotinamide adenine dinucleotide + Nicotinamide adenine dinucleotide phosphate - reduced => Nicotinamide adenine dinucleotide - reduced + Nicotinamide adenine dinucleotide phosphate | cytosol | 1.6.1.3 | WP_036167850.1 and WP_036167852.1 and WP_036167859.1 | -
QRr | H+ + Nicotinamide adenine dinucleotide phosphate - reduced + Ubiquinone => Nicotinamide adenine dinucleotide phosphate + Ubiquinol | cytosol | - | WP_036164562.1 | -
TMAOR2pp: Trimethylamine N-oxide reductase (demethylmenaquinol 8) (periplasm) | 2-Demethylmenaquinol 8 [cytosol] + H+ [periplasm] + Trimethylamine N-oxide [periplasm] => 2-Demethylmenaquinone 8 [cytosol] + H2O [periplasm] + Trimethylamine [periplasm] | several | - | - | -
TRDR: Thioredoxin reductase (NADPH) | H+ + Nicotinamide adenine dinucleotide phosphate - reduced + Oxidized thioredoxin => Nicotinamide adenine dinucleotide phosphate + Reduced thioredoxin | cytosol | 1.8.1.9 | WP_036165384.1 or WP_036168931.1 or WP_084073613.1 or (WP_036165384.1 and WP_036168931.1) | -
CYO1b | 0.5 O2 + 2 Ferrocytochrome c C42H53FeN8O6S2 => H2O + 2 Ferricytochrome c | cytosol | - | WP_036170798.1 and WP_036170800.1 and WP_036170802.1 and WP_036170804.1 | -
CYO1_KT: CYO1 KT | 2 H+ [cytosol] + Ubiquinol-8 [cytosol] + 2 Ferricytochrome c [cytosol] => Ubiquinone-8 [cytosol] + 2 H+ [periplasm] + 2 Ferrocytochrome c C42H53FeN8O6S2 [cytosol] | several | - | WP_036169979.1 and WP_036169980.1 and WP_036169983.1 | -